Selenocysteinyl-tRNA(Sec) biosynthesis in Halorubrum tebenquichense DSM 14210

Class: Aminoacyl-tRNA biosynthesis. Proteins placed by automatic annotation (unreviewed entries).

Sub-pathway: L-seryl-tRNA(Sec) from L-serine and tRNA(Sec)
Step 1 of 1: serine--tRNA ligase (EC 6.1.1.11). Genes: serS (C472_02504, M0DYI2)
  tRNA(Ser) + L-serine + ATP = L-seryl-tRNA(Ser) + AMP + diphosphate + H(+) [RHEA:12292]
  tRNA(Sec) + L-serine + ATP = L-seryl-tRNA(Sec) + AMP + diphosphate + H(+) [RHEA:42580]
